photorespiration

Organism: Zea mays CML69
Source: MaizeGDB_E2P2_CML69 E2P2 pathway table (computationally predicted pathway/genome database)

Identifier: PWY-181
Synonyms: C2 photorespiratory carbon oxidation cycle; PCO cycle
Pathway class: Photosynthesis
Linked pathways: glycolate -> glycolate and glyoxylate degradation II; hydrogen peroxide -> superoxide radicals degradation; 3-phospho-D-glycerate -> Calvin-Benson-Bassham cycle; D-ribulose-1,5-bisphosphate -> Calvin-Benson-Bassham cycle
Evidence in the reference record: computational

Summary (from the reference record of this pathway):
General Information: Rubisco (ribulose bisphosphate carboxylase/oxygenase) is a bifunctional enzyme that catalyzes both the carboxylation and oxygenation of D-ribulose-1,5-bisphosphate (RuBP). The carboxylation process is generally known as CO2 fixation (Calvin-Benson-Bassham cycle) whereas the oxygenation process is known as photorespiration (this pathway). Oxygenation of RuBP leads to the production of one molecule of 3-phospho-D-glycerate and one of 2-phosphoglycolate. The two substrates (O2 and CO2) are competitive with regard to rubisco, so that an increase in CO2 concentration inhibits oxygenation and vice versa. Another important factor influencing the rate of oxygenation is temperature. Photorespiration is enhanced by high temperature. The reasons for this are twofold: (i) as temperatures increase the solubility of CO2 diminishes more rapidly than that of O2 and (ii) the specificity factor (Ω) of Rubisco (which represents a measure of the relative specificity of CO2 with O2) decreases with increasing temperatures between 7°C and 35°C. Under conditions of low CO2 and high O2 concentrations, RuBP is oxidized to 3-phosphoglycerate and 2-phosphoglycolate. The latter cannot be used in the Calvin-Benson-Bassham cycle and, instead, is salvaged in the photorespiration pathway. This salvage pathway involves three types of organelles: chloroplasts, peroxisomes and mitochondria. The main features of this pathway include: (i) the conversion of two-carbon molecule, 2-phosphoglycolate, into glycine; (ii) the decarboxylation of two glycines, which generates serine, CO2 and NH3; and (iii) the conversion of the three-carbon serine into 3-phosphoglycerate, which re-enters the CO2 fixation Calvin-Benson-Bassham cycle. The first step of the pathway involves the dephosphorylation of 2-phosphoglycolate, which not only recycles Pi within the chloroplast but also prevents accumulation of 2-phosphoglycolate, a potent inhibitor of triose-P isomerase (EC 5.3.1.1). In its dephosphorylated form glycolate is exported to the cytoplasm where it is oxidized in the peroxisomes to glyoxylate. The hydrogen peroxide generated during this step is detoxified by catalases (see superoxide radicals degradation; [PMID 15012254]) in the peroxisome. Glyoxylate is then converted into glycine by two different enzymes: serine:glyoxylate aminotransferase (EC 2.6.1.45) and glutamate:glyoxylate aminotransferase (EC 2.6.1.4). The actual desired outcome is the conversion of glyoxylate into hydroxypyruvate, which is the other products of serine:glyoxylate aminotransferase (glyoxylate + L-serine ↔ hydroxypyruvate + glycine). Glycine is in fact converted into serine in the mitochondrion by glycine decarboxylase where it is extremely abundant. Glycine decarboxylase has four different subunit (P, H, T and L), which catalyze the transfer of a methylene group from glycine to tetrahydropteroyl mono-L-glutamate with the concomitant release of NH3 and CO2, and production of NADH. [Note: NH3, which is an extremely valuable resource, is efficiently refixed by glutamine synthetase (EC 6.3.1.2) in the chloroplast. Moreover, the release of CO2 during the formation of serine decreases the overall efficiency of photosynthesis.] The methylene group is then transferred to another glycine molecule to form serine by a serine hydroxylmetyltransferase (EC 2.1.2.1). Back in the peroxisome, serine is used to convert glyoxylate into hydroxypyruvate via serine:glyoxylate aminotransferase (EC 2.6.1.45) as mentioned above. The last of the peroxisome steps consists in the reduction of hydroxypyruvate into D-glycerate by an NADH-dependent hydroxypyruvate reductase. Glycerate is then redirected to the chloroplast where it is phosphorylated to 3-phospho-D-glycerate and reenters the Calvin cycle. The outcome of photorespiration is loss of CO2 and energy in photosynthetic cells. The biological function of photorespiration is not clear. One possibility is that photorespiration is necessary under conditions of high light intensity and low CO2 concentration (i.e. when stomata is closed under water stress) to dissipate excess ATP and reducing power from the photosynthesis light reactions, thus to prevent damage to the photosynthetic apparatus.

Reactions in order:
1. D-ribulose-1,5-bisphosphate + dioxygen => 2-phosphoglycolate + 3-phospho-D-glycerate + 2 H+ (EC 1.13.11; RXN-961)
   no enzyme is linked to this step in the database
2. H2O + 2-phosphoglycolate => glycolate + phosphate (EC 3.1.3.18; GPH-RXN)
   enzyme: phosphoglycolate phosphatase, encoded by Zm00020ab065660, Zm00020ab421430, Zm00020ab432870
3. glycolate + dioxygen => glyoxylate + hydrogen peroxide (EC 1.1.3.15; RXN-969)
   enzyme: (S)-2-hydroxy-acid oxidase, encoded by Zm00020ab070850, Zm00020ab070860, Zm00020ab109860, Zm00020ab117900, Zm00020ab196430, Zm00020ab236090, Zm00020ab304110, Zm00020ab408940
4. glycine + hydroxypyruvate <=> glyoxylate + L-serine (EC 2.6.1.45; SERINE-GLYOXYLATE-AMINOTRANSFERASE-RXN)
   enzyme: serine--glyoxylate transaminase, encoded by Zm00020ab034740, Zm00020ab034810, Zm00020ab034900, Zm00020ab034950, Zm00020ab035070, Zm00020ab035120
5. H+ + hydroxypyruvate + NADH <=> D-glycerate + NAD+ (EC 1.1.1.29; GLYCERATE-DEHYDROGENASE-RXN)
   no enzyme is linked to this step in the database
6. D-glycerate + ATP => H+ + 3-phospho-D-glycerate + ADP (EC 2.7.1.31; GLY3KIN-RXN)
   enzyme: glycerate 3-kinase, encoded by Zm00020ab158050, Zm00020ab271490
7. glycine + a tetrahydrofolate + NAD+ => a 5,10-methylenetetrahydrofolate + ammonium + CO2 + NADH (EC 1.4.1.27; GCVMULTI-RXN)
   no enzyme is linked to this step in the database
   follows step 4
8. L-glutamate + glyoxylate <=> 2-oxoglutarate + glycine (EC 2.6.1.4; GLYCINE-AMINOTRANSFERASE-RXN)
   enzyme: glycine transaminase, encoded by Zm00020ab034740, Zm00020ab034900, Zm00020ab034950, Zm00020ab118860, Zm00020ab136040, Zm00020ab302630
   follows step 3
9. glycine + a 5,10-methylenetetrahydrofolate + H2O <=> L-serine + a tetrahydrofolate (EC 2.1.2.1; GLYOHMETRANS-RXN)
   enzyme: glycine hydroxymethyltransferase, encoded by Zm00020ab030380, Zm00020ab036670, Zm00020ab057090, Zm00020ab060720, Zm00020ab104570, Zm00020ab147490, Zm00020ab162630, Zm00020ab171840, Zm00020ab172470, Zm00020ab172480, Zm00020ab265410, Zm00020ab312430, Zm00020ab371530
   follows step 7

Genes (35): Zm00020ab065660, Zm00020ab421430, Zm00020ab432870, Zm00020ab070850, Zm00020ab070860, Zm00020ab109860, Zm00020ab117900, Zm00020ab196430, Zm00020ab236090, Zm00020ab304110, Zm00020ab408940, Zm00020ab034740, Zm00020ab034810, Zm00020ab034900, Zm00020ab034950, Zm00020ab035070, Zm00020ab035120, Zm00020ab158050, Zm00020ab271490, Zm00020ab118860, Zm00020ab136040, Zm00020ab302630, Zm00020ab030380, Zm00020ab036670, Zm00020ab057090, Zm00020ab060720, Zm00020ab104570, Zm00020ab147490, Zm00020ab162630, Zm00020ab171840, Zm00020ab172470, Zm00020ab172480, Zm00020ab265410, Zm00020ab312430, Zm00020ab371530
